Organism: Pelistega ratti. Proteins placed by automatic annotation (unreviewed entries).

Member: glutathione gamma-glutamate hydrolase (EC 3.4.19.13); gamma-glutamyltransferase (EC 2.3.2.2). Genes: ggt (F9B74_00925, A0A6L9Y3U8)
  glutathione + H2O = L-cysteinylglycine + L-glutamate [RHEA:28807]
  an S-substituted glutathione + H2O = an S-substituted L-cysteinylglycine + L-glutamate [RHEA:59468]
  an N-terminal (5-L-glutamyl)-[peptide] + an alpha-amino acid = 5-L-glutamyl amino acid + an N-terminal L-alpha-aminoacyl-[peptide] [RHEA:23904]

Pathway: glutathione metabolism (sulfur metabolism) in Pelistega ratti.
